Organism: Ceratophyllum demersum
Source: MapMan bin assignment (PLAZA 5.0)

Genes assigned to this bin (1):
- CDE08G1189

MapMan bin: Photosynthesis > photorespiration > aminotransferase activities > serine-glyoxylate transaminase
Identifier: 1.3.3.2
Parent bin: Photosynthesis > photorespiration > aminotransferase activities
